Folate polyglutamylation I

Organism: Ficus carica
Source: Plant Reactome R-FCR-1119617; GO: tetrahydrofolylpolyglutamate biosynthetic process (GO:0046901)

Inferred computationally, by protein orthology, from the curated rice pathway; names of forms and residue numbers follow that pathway's proteins.

Part of: Cofactor biosyntheses

Steps, following the curated links (steps without a link are placed after those that make their inputs):

(1) Glycine hydroxymethyltransferase II
Inputs: 5,10-methylene-THF + Gly + H2O
Outputs: L-Ser + THF
Location: cytosol
Where:
  5,10-methylene-THF = (6R)-5,10-methylenetetrahydrofolic acid
  Gly = glycine zwitterion
  L-Ser = L-serine zwitterion
  THF = (6S)-5,6,7,8-tetrahydrofolate(2-)
Follows, from another pathway: dihydrofolate reductase (in Tetrahydrofolate biosynthesis I)

(2) Formate--tetrahydrofolate ligase
Inputs: THF + ATP + HCOOH
Outputs: ADP + Pi + 10-formyl-THF
Location: cytosol
Enzyme or catalyst: FCD_00021872, formate-tetrahydrofolate ligase activity (EC 6.3.4.3)
Where:
  HCOOH = formate
  10-formyl-THF = 10-formyltetrahydrofolate(2-)
Follows, from another pathway: Glycine hydroxymethyltransferase (in Glycine biosynthesis I)
Next: step 3

(3) an N10-formyl-tetrahydrofolate+L-glutamate+ATP->an N10-formyl-tetrahydrofolate+ADP+phosphate
Inputs: an N10-formyl-tetrahydrofolate + L-Glu + ATP
Outputs: an N10-formyl-tetrahydrofolate + ADP + Pi
Location: cytosol
Enzyme or catalyst: tetrahydrofolate synthase, tetrahydrofolylpolyglutamate synthase activity (EC 6.3.2.17)
Where:
  L-Glu = L-glutamate(1-)
  tetrahydrofolate synthase = any of Homologues of folylpolyglutamate synthetase (LOC_OS10G35940.1), FCD_00005009
  Homologues of folylpolyglutamate synthetase (LOC_OS10G35940.1) = any of FCD_00015779, FCD_00015780

(4) folylpolyglutamate synthetase
Inputs: ATP + a tetrahydrofolate polyglutamate + L-Glu
Outputs: ADP + Pi + a tetrahydrofolate polyglutamate
Location: cytosol
Enzyme or catalyst: tetrahydrofolate synthase, tetrahydrofolylpolyglutamate synthase activity (EC 6.3.2.17)
Follows, from another pathway: Glycine hydroxymethyltransferase (in Glycine biosynthesis I); dihydrofolate reductase (in Tetrahydrofolate biosynthesis I)

(5) a 5,10-methylene-tetrahydrofolate+L-glutamate+ATP->a 5,10-methylene-tetrahydrofolate+phosphate+ADP
Inputs: 5,10-methylenetetrahydrofolate(2-) + L-Glu + ATP
Outputs: 5,10-methylenetetrahydrofolate(2-) + Pi + ADP
Location: cytosol
Enzyme or catalyst: tetrahydrofolate synthase, tetrahydrofolylpolyglutamate synthase activity (EC 6.3.2.17)
Where:
  5,10-methylenetetrahydrofolate(2-) = (6R)-5,10-methylenetetrahydrofolate(2-)
Follows, from another pathway: Glycine hydroxymethyltransferase (in Glycine biosynthesis I)

Participating genes (4): FCD_00005009, FCD_00015779, FCD_00015780, FCD_00021872